A KEGG organism pathway
Organism: Theobroma cacao (cacao) (Eukaryotes > Plants > Eudicots > Mallow family)
Genes are placed on KEGG's reference pathway by orthology. The organism may not use every step.

[Reaction sequence 1 (genes listed for only part of it)]
(1) 5-Phospho-alpha-D-ribose 1-diphosphate + L-Glutamine => 5-Phosphoribosylamine. 5-Phosphoribosylamine + Diphosphate + L-Glutamate <=> L-Glutamine + 5-Phospho-alpha-D-ribose 1-diphosphate + H2O (R01072, EC 2.4.2.14). Catalysed by amidophosphoribosyltransferase: ASE2 (18607672).
(2) 5-Phosphoribosylamine => 5'-Phosphoribosylglycinamide. ATP + 5-Phosphoribosylamine + Glycine <=> ADP + Orthophosphate + 5'-Phosphoribosylglycinamide (R04144, EC 6.3.4.13). Catalysed by phosphoribosylamine---glycine ligase: PUR2 (18607134).
(3) 5'-Phosphoribosylglycinamide => 5'-Phosphoribosyl-N-formylglycinamide. 10-Formyltetrahydrofolate + 5'-Phosphoribosylglycinamide <=> Tetrahydrofolate + 5'-Phosphoribosyl-N-formylglycinamide (R04325, EC 2.1.2.2). Catalysed by phosphoribosylglycinamide formyltransferase: 18597261.
(4) 5'-Phosphoribosyl-N-formylglycinamide => 2-(Formamido)-N1-(5'-phosphoribosyl)acetamidine. ATP + 5'-Phosphoribosyl-N-formylglycinamide + L-Glutamine + H2O <=> ADP + Orthophosphate + 2-(Formamido)-N1-(5'-phosphoribosyl)acetamidine + L-Glutamate (R04463, EC 6.3.5.3). Catalysed by phosphoribosylformylglycinamidine synthase: PUR4 (18597914).
(5) 2-(Formamido)-N1-(5'-phosphoribosyl)acetamidine => Aminoimidazole ribotide. ATP + 2-(Formamido)-N1-(5'-phosphoribosyl)acetamidine <=> ADP + Orthophosphate + Aminoimidazole ribotide (R04208, EC 6.3.3.1). Catalysed by phosphoribosylformylglycinamidine cyclo-ligase: PUR5 (18613663).
(6) Aminoimidazole ribotide => 5-Carboxyamino-1-(5-phospho-D-ribosyl)imidazole. Reaction R07404. No gene is listed for this step.
(7) 5-Carboxyamino-1-(5-phospho-D-ribosyl)imidazole <=> 1-(5-Phospho-D-ribosyl)-5-amino-4-imidazolecarboxylate. Reaction R07405. No gene is listed for this step.
* Alternative to steps 6-7: Aminoimidazole ribotide <=> 1-(5-Phospho-D-ribosyl)-5-amino-4-imidazolecarboxylate. 1-(5-Phospho-D-ribosyl)-5-amino-4-imidazolecarboxylate <=> Aminoimidazole ribotide + CO2 (R04209, EC 4.1.1.21). Catalysed by phosphoribosylaminoimidazole carboxylase: 18600133.
(8) 1-(5-Phospho-D-ribosyl)-5-amino-4-imidazolecarboxylate <=> 1-(5'-Phosphoribosyl)-5-amino-4-(N-succinocarboxamide)-imidazole. ATP + 1-(5-Phospho-D-ribosyl)-5-amino-4-imidazolecarboxylate + L-Aspartate <=> ADP + Orthophosphate + 1-(5'-Phosphoribosyl)-5-amino-4-(N-succinocarboxamide)-imidazole (R04591, EC 6.3.2.6). Catalysed by phosphoribosylaminoimidazole-succinocarboxamide synthase: PUR7 (18591761).
(9) 1-(5'-Phosphoribosyl)-5-amino-4-(N-succinocarboxamide)-imidazole <=> 1-(5'-Phosphoribosyl)-5-amino-4-imidazolecarboxamide. 1-(5'-Phosphoribosyl)-5-amino-4-(N-succinocarboxamide)-imidazole <=> Fumarate + 1-(5'-Phosphoribosyl)-5-amino-4-imidazolecarboxamide (R04559, EC 4.3.2.2). Catalysed by adenylosuccinate lyase: 18585950.
(10) 1-(5'-Phosphoribosyl)-5-amino-4-imidazolecarboxamide => 1-(5'-Phosphoribosyl)-5-formamido-4-imidazolecarboxamide. 10-Formyltetrahydrofolate + 1-(5'-Phosphoribosyl)-5-amino-4-imidazolecarboxamide <=> Tetrahydrofolate + 1-(5'-Phosphoribosyl)-5-formamido-4-imidazolecarboxamide (R04560, EC 2.1.2.3). Catalysed by phosphoribosylaminoimidazolecarboxamide formyltransferase / IMP cyclohydrolase: 18607029.
(11) 1-(5'-Phosphoribosyl)-5-formamido-4-imidazolecarboxamide <=> IMP. IMP + H2O <=> 1-(5'-Phosphoribosyl)-5-formamido-4-imidazolecarboxamide (R01127, EC 3.5.4.10). Catalysed by phosphoribosylaminoimidazolecarboxamide formyltransferase / IMP cyclohydrolase: 18607029.

[Reaction sequence 2]
(1) IMP => Xanthosine 5'-phosphate. IMP + NAD+ + H2O <=> Xanthosine 5'-phosphate + NADH + H+ (R01130, EC 1.1.1.205). Catalysed by IMP dehydrogenase: 18587734.
(2) Xanthosine 5'-phosphate => GMP. ATP + Xanthosine 5'-phosphate + Ammonia <=> AMP + Diphosphate + GMP (R01230, EC 6.3.5.2). Catalysed by GMP synthase (glutamine-hydrolysing): 18606529. Alternatively: ATP + Xanthosine 5'-phosphate + L-Glutamine + H2O <=> AMP + Diphosphate + GMP + L-Glutamate (R01231, EC 6.3.5.2). Catalysed by GMP synthase (glutamine-hydrolysing): 18606529.
(3) GMP <=> GDP. ATP + GMP <=> ADP + GDP (R00332, EC 2.7.4.8). Catalysed by guanylate kinase: 18598986, 18602869.
(4) GDP <=> GTP. ATP + GDP <=> ADP + GTP (R00330, EC 2.7.4.6). Catalysed by nucleoside-diphosphate kinase: NDPK2 (18605048), 18605265, 18606710, 18614489.

[Reaction sequence 3]
(1) IMP => N6-(1,2-Dicarboxyethyl)-AMP. GTP + IMP + L-Aspartate <=> GDP + Orthophosphate + N6-(1,2-Dicarboxyethyl)-AMP (R01135, EC 6.3.4.4). Catalysed by adenylosuccinate synthase: ADSS (18599007).
(2) N6-(1,2-Dicarboxyethyl)-AMP => AMP. N6-(1,2-Dicarboxyethyl)-AMP <=> Fumarate + AMP (R01083, EC 4.3.2.2). Catalysed by adenylosuccinate lyase: 18585950.
(3) AMP <=> ADP. ATP + AMP <=> 2 ADP (R00127, EC 2.7.4.3). Catalysed by adenylate kinase: 18586310, 18588919, AMK2 (18592850), ADK (18597880), 18600963, 18605075, 18605078, 18609710; adenylate kinase: AAK6 (18612738).
(4) ADP <=> ATP. ATP + NDP <=> ADP + Nucleoside triphosphate (R00331, EC 2.7.4.6). Catalysed by nucleoside-diphosphate kinase: NDPK2, 18605265, 18606710, 18614489.

[Reaction sequence 4]
(1) ADP => dADP. dADP + Thioredoxin disulfide + H2O <=> Thioredoxin + ADP (R02017, EC 1.17.4.1). Catalysed by ribonucleoside-diphosphate reductase subunit M1: RNR1 (18611720); ribonucleoside-diphosphate reductase subunit M2: TSO2 (18601017), RNR2A (18602878).
(2) dADP <=> dATP. ATP + dADP <=> ADP + dATP (R01137, EC 2.7.4.6). Catalysed by nucleoside-diphosphate kinase: NDPK2, 18605265, 18606710, 18614489.
(3) New starting compound: GDP => dGDP. dGDP + Thioredoxin disulfide + H2O <=> GDP + Thioredoxin (R02019, EC 1.17.4.1). Catalysed by ribonucleoside-diphosphate reductase subunit M1: RNR1; ribonucleoside-diphosphate reductase subunit M2: TSO2, RNR2A.
(4) dGDP <=> dGTP. ATP + dGDP <=> ADP + dGTP (R01857, EC 2.7.4.6). Catalysed by nucleoside-diphosphate kinase: NDPK2, 18605265, 18606710, 18614489.
(5) New starting compound: CDP => dCDP. dCDP + Thioredoxin disulfide + H2O <=> Thioredoxin + CDP (R02024, EC 1.17.4.1). Catalysed by ribonucleoside-diphosphate reductase subunit M1: RNR1; ribonucleoside-diphosphate reductase subunit M2: TSO2, RNR2A.
(6) dCDP => dCTP. ATP + dCDP <=> ADP + dCTP (R02326, EC 2.7.4.6). Catalysed by nucleoside-diphosphate kinase: NDPK2, 18605265, 18606710, 18614489.
(7) New starting compound: UDP => dUDP. dUDP + Thioredoxin disulfide + H2O <=> Thioredoxin + UDP (R02018, EC 1.17.4.1). Catalysed by ribonucleoside-diphosphate reductase subunit M1: RNR1; ribonucleoside-diphosphate reductase subunit M2: TSO2, RNR2A.
(8) dUDP => dUTP. ATP + dUDP <=> ADP + dUTP (R02331, EC 2.7.4.6). Catalysed by nucleoside-diphosphate kinase: NDPK2, 18605265, 18606710, 18614489.

[Reaction sequence 5 (genes listed for only part of it)]
(1) AMP => IMP. AMP + H2O <=> IMP + Ammonia (R00181, EC 3.5.4.6). Catalysed by AMP deaminase: FAC1 (18597517), 18609291.
(2) IMP => Inosine. IMP + H2O <=> Inosine + Orthophosphate (R01126, EC 3.1.3.5). Catalysed by 5'/3'-nucleotidase: 18588375, 18596155, 18602978, 18602979.
(3) From the substrate of step 1: AMP => Adenosine. AMP + H2O <=> Adenosine + Orthophosphate (R00183, EC 3.1.3.5). Catalysed by 5'/3'-nucleotidase: 18588375, 18596155, 18602978, 18602979.
(4) Adenosine => Inosine. Reaction R01560. No gene is listed for this step.
(5) Inosine <=> Hypoxanthine. Reaction R01863. No gene is listed for this step.
(6) Hypoxanthine => Xanthine. Hypoxanthine + NAD+ + H2O <=> Xanthine + NADH + H+ (R01768, EC 1.17.1.4). Catalysed by xanthine dehydrogenase/oxidase: 18589817. Alternatively: Hypoxanthine + Oxygen + H2O <=> Xanthine + Hydrogen peroxide (R01769, EC 1.17.3.2). Catalysed by xanthine dehydrogenase/oxidase: 18589817.
(7) Xanthine => Urate. Xanthine + NAD+ + H2O <=> Urate + NADH + H+ (R02103, EC 1.17.1.4). Catalysed by xanthine dehydrogenase/oxidase: 18589817. Alternatively: Xanthine + H2O + Oxygen <=> Urate + Hydrogen peroxide (R02107, EC 1.17.3.2). Catalysed by xanthine dehydrogenase/oxidase: 18589817.

[Reaction sequence 6 (genes listed for only part of it)]
(1) Xanthine => Urate. Reaction R02103 (18589817), as in step 7 of reaction sequence 5. Alternatively: Reaction R02107 (18589817), as in step 7 of reaction sequence 5.
(2) Urate => 5-Hydroxyisourate. Urate + Oxygen + H2O <=> 5-Hydroxyisourate + Hydrogen peroxide (R02106, EC 1.7.3.3). Catalysed by urate oxidase: 18586835.
(3) 5-Hydroxyisourate => 5-Hydroxy-2-oxo-4-ureido-2,5-dihydro-1H-imidazole-5-carboxylate. 5-Hydroxyisourate + H2O <=> 5-Hydroxy-2-oxo-4-ureido-2,5-dihydro-1H-imidazole-5-carboxylate (R06601, EC 3.5.2.17). Catalysed by 5-hydroxyisourate hydrolase / 2-oxo-4-hydroxy-4-carboxy-5-ureidoimidazoline decarboxylase: 18603803.
(4) 5-Hydroxy-2-oxo-4-ureido-2,5-dihydro-1H-imidazole-5-carboxylate => (S)-Allantoin. 5-Hydroxy-2-oxo-4-ureido-2,5-dihydro-1H-imidazole-5-carboxylate <=> (S)-Allantoin + CO2 (R06604, EC 4.1.1.97). Catalysed by 5-hydroxyisourate hydrolase / 2-oxo-4-hydroxy-4-carboxy-5-ureidoimidazoline decarboxylase: 18603803.
(5) (S)-Allantoin <=> Allantoate. (S)-Allantoin + H2O <=> Allantoate (R02425, EC 3.5.2.5). Catalysed by allantoinase: ALN (18596868).
(6) Allantoate <=> Urea. Reaction R02422. No gene is listed for this step.

[Further reactions]
* GMP => Guanosine. GMP + H2O <=> Guanosine + Orthophosphate (R01227, EC 3.1.3.5). Catalysed by 5'/3'-nucleotidase: 18588375, 18596155, 18602978, 18602979.
* D-Ribose 5-phosphate => 5-Phospho-alpha-D-ribose 1-diphosphate. ATP + D-Ribose 5-phosphate <=> AMP + 5-Phospho-alpha-D-ribose 1-diphosphate (R01049, EC 2.7.6.1). Catalysed by ribose-phosphate pyrophosphokinase: 18585706, PRS2 (18606090).
* 1-(5'-Phosphoribosyl)-5-amino-4-imidazolecarboxamide <=> 5-Amino-4-imidazolecarboxyamide. 1-(5'-Phosphoribosyl)-5-amino-4-imidazolecarboxamide + Diphosphate <=> 5-Amino-4-imidazolecarboxyamide + 5-Phospho-alpha-D-ribose 1-diphosphate (R04378, EC 2.4.2.7). Catalysed by adenine phosphoribosyltransferase: 18587775, 18591993, 18595306, APT3 (18606301).
* Hypoxanthine => IMP. IMP + Diphosphate <=> Hypoxanthine + 5-Phospho-alpha-D-ribose 1-diphosphate (R01132, EC 2.4.2.8). Catalysed by hypoxanthine phosphoribosyltransferase: HGPT (18592742).
* dAMP <=> dADP. ATP + dAMP <=> ADP + dADP (R01547, EC 2.7.4.3). Catalysed by adenylate kinase: 18586310, 18588919, AMK2, ADK, 18600963, 18605075, 18605078, 18609710; adenylate kinase: AAK6.
* dAMP <=> Deoxyadenosine. dAMP + H2O <=> Deoxyadenosine + Orthophosphate (R02088, EC 3.1.3.5, 3.1.3.89). Catalysed by 5'/3'-nucleotidase: 18588375, 18596155, 18602978, 18602979; 5'-deoxynucleotidase: 18589064, 18610578.
* Adenine => 8-Hydroxyadenine. Adenine + NAD+ + H2O <=> 8-Hydroxyadenine + NADH + H+ (R12987, EC 1.17.1.4). Catalysed by xanthine dehydrogenase/oxidase: 18589817.
* 8-Hydroxyadenine => 2,8-Dihydroxyadenine. 8-Hydroxyadenine + NAD+ + H2O <=> 2,8-Dihydroxyadenine + NADH + H+ (R12988, EC 1.17.1.4). Catalysed by xanthine dehydrogenase/oxidase: 18589817.
* 8-Hydroxyadenine => 2,8-Dihydroxyadenine. 8-Hydroxyadenine + H2O + Oxygen <=> 2,8-Dihydroxyadenine + Hydrogen peroxide (R12990, EC 1.17.3.2). Catalysed by xanthine dehydrogenase/oxidase: 18589817.
* Adenine => 8-Hydroxyadenine. Adenine + H2O + Oxygen <=> 8-Hydroxyadenine + Hydrogen peroxide (R12989, EC 1.17.3.2). Catalysed by xanthine dehydrogenase/oxidase: 18589817.
* AMP <=> Adenine. AMP + Diphosphate <=> Adenine + 5-Phospho-alpha-D-ribose 1-diphosphate (R00190, EC 2.4.2.7). Catalysed by adenine phosphoribosyltransferase: 18587775, 18591993, 18595306, APT3.
* Adenosine <=> AMP. ATP + Adenosine <=> ADP + AMP (R00185, EC 2.7.1.20). Catalysed by adenosine kinase: 18586420, ADK2 (18597977).
* Xanthine => Xanthosine 5'-phosphate. Xanthosine 5'-phosphate + Diphosphate <=> Xanthine + 5-Phospho-alpha-D-ribose 1-diphosphate (R02142, EC 2.4.2.8). Catalysed by hypoxanthine phosphoribosyltransferase: HGPT.
* Xanthosine 5'-phosphate => Xanthosine. Xanthosine 5'-phosphate + H2O <=> Xanthosine + Orthophosphate (R02719, EC 3.1.3.5). Catalysed by 5'/3'-nucleotidase: 18588375, 18596155, 18602978, 18602979.
* Allantoate => (S)-Ureidoglycine. Allantoate + H2O <=> (S)-Ureidoglycine + Ammonia + CO2 (R02423, EC 3.5.3.9). Catalysed by allantoate deiminase: AAH (18607014).
* (S)-Ureidoglycine => (S)-Ureidoglycolate. (S)-Ureidoglycine + H2O <=> (S)-Ureidoglycolate + Ammonia (R05554, EC 3.5.3.26). Catalysed by (S)-ureidoglycine aminohydrolase: UGLYAH (18606154).
* (S)-Ureidoglycolate <=> Ammonia + CO2 + Glyoxylate. (S)-Ureidoglycolate + H2O <=> Glyoxylate + 2 Ammonia + CO2 (R00469, EC 3.5.1.116). Catalysed by ureidoglycolate amidohydrolase: UAH (18603136).
* Urea => HCO3- + Ammonia. Urea + 2 H2O <=> HCO3- + 2 Ammonia (R13420, EC 3.5.1.5). Catalysed by urease: URE (18609708).
* ADP => AMP. ADP + H2O <=> AMP + Orthophosphate (R00122, EC 3.6.1.5). Catalysed by apyrase: 18610398; apyrase: 18599959.
* P1,P4-Bis(5'-adenosyl)tetraphosphate => ATP. P1,P4-Bis(5'-adenosyl)tetraphosphate + H2O <=> ATP + AMP (R00184, EC 3.6.1.17). Catalysed by bis(5'-nucleosidyl)-tetraphosphatase: NUDX25 (18609779).
* ATP => ADP. ATP + H2O <=> ADP + Orthophosphate (R00086, EC 3.6.1.15, 3.6.1.5). Catalysed by apyrase: 18610398; nucleoside-triphosphatase: 18610649; apyrase: 18599959.
* ATP => AMP. ATP + H2O <=> AMP + Diphosphate (R00087, EC 3.6.1.9). Catalysed by ectonucleotide pyrophosphatase/phosphodiesterase family member 1/3: LOC18588408 (18588408).
* Guanine => GMP. GMP + Diphosphate <=> Guanine + 5-Phospho-alpha-D-ribose 1-diphosphate (R01229, EC 2.4.2.8). Catalysed by hypoxanthine phosphoribosyltransferase: HGPT.
* Guanosine => Xanthosine. Guanosine + H2O <=> Xanthosine + Ammonia (R02145, EC 3.5.4.15). Catalysed by guanosine deaminase: 18600248.
* GDP => GMP. GDP + H2O <=> GMP + Orthophosphate (R00328, EC 3.6.1.5). Catalysed by apyrase: 18610398; apyrase: 18599959.
* dGTP => dGMP. dGTP + H2O <=> dGMP + Diphosphate (R01855, EC 3.6.1.-). Catalysed by XTP/dITP diphosphohydrolase: 18602796.
* dGMP <=> Deoxyguanosine. dGMP + H2O <=> Deoxyguanosine + Orthophosphate (R01968, EC 3.1.3.5, 3.1.3.89). Catalysed by 5'/3'-nucleotidase: 18588375, 18596155, 18602978, 18602979; 5'-deoxynucleotidase: 18589064, 18610578.
* dGMP <=> dGDP. ATP + dGMP <=> ADP + dGDP (R02090, EC 2.7.4.8). Catalysed by guanylate kinase: 18598986, 18602869.
* N6-Succino-2-amino-2'-deoxyadenylate => dZMP. N6-Succino-2-amino-2'-deoxyadenylate <=> dZMP + Fumarate (R12851, EC 4.3.2.2). Catalysed by adenylosuccinate lyase: 18585950.
* dZMP => dZDP. dZMP + ATP <=> dZDP + ADP (R12852, EC 2.7.4.8). Catalysed by guanylate kinase: 18598986, 18602869.
* dZDP => dZTP. dZDP + ATP <=> dZTP + ADP (R12853, EC 2.7.4.6). Catalysed by nucleoside-diphosphate kinase: NDPK2, 18605265, 18606710, 18614489.
* GTP => GDP. GTP + H2O <=> GDP + Orthophosphate (R00335, EC 3.6.1.5). Catalysed by apyrase: 18610398; apyrase: 18599959.
* GTP => GMP. GTP + H2O <=> GMP + Diphosphate (R00426, EC 3.6.1.9). Catalysed by ectonucleotide pyrophosphatase/phosphodiesterase family member 1/3: LOC18588408.
* GTP => Guanosine 3'-diphosphate 5'-triphosphate. ATP + GTP <=> AMP + Guanosine 3'-diphosphate 5'-triphosphate (R00429, EC 2.7.6.5). Catalysed by GTP pyrophosphokinase: RSH3 (18596228), CRSH (18603773), RSH1 (18613606).
* Guanosine 3'-diphosphate 5'-triphosphate <=> Guanosine 3',5'-bis(diphosphate). Guanosine 3'-diphosphate 5'-triphosphate + H2O <=> Guanosine 3',5'-bis(diphosphate) + Orthophosphate (R03409, EC 3.6.1.11). Catalysed by exopolyphosphatase: 18595185.
* GTP => 3',5'-Cyclic GMP. GTP <=> 3',5'-Cyclic GMP + Diphosphate (R00434, EC 4.6.1.2). Catalysed by phytosulfokine receptor 1: PSKR1 (18610062); leucine-rich repeat receptor-like protein kinase PEPR: 18595189, 18605845; guanylate cyclase: 18585981.
* GTP => P1,P4-Bis(5'-guanosyl) tetraphosphate. P1,P4-Bis(5'-guanosyl) tetraphosphate + H2O <=> GTP + GMP (R01232, EC 3.6.1.17). Catalysed by bis(5'-nucleosidyl)-tetraphosphatase: NUDX25.
* P1,P3-Bis(5'-adenosyl) triphosphate => ADP. P1,P3-Bis(5'-adenosyl) triphosphate + H2O <=> ADP + AMP (R00187, EC 3.6.1.29). Catalysed by bis(5'-adenosyl)-triphosphatase: FHIT (18591119).
* ITP => IDP. ITP + H2O <=> IDP + Orthophosphate (R00719, EC 3.6.1.5). Catalysed by apyrase: 18610398; apyrase: 18599959.
* IDP <=> ITP. ATP + IDP <=> ADP + ITP (R00722, EC 2.7.4.6). Catalysed by nucleoside-diphosphate kinase: NDPK2, 18605265, 18606710, 18614489.
* ITP => IMP. ITP + H2O <=> IMP + Diphosphate (R00720, EC 3.6.1.66). Catalysed by XTP/dITP diphosphohydrolase: 18602796.
* IDP => IMP. IDP + H2O <=> IMP + Orthophosphate (R00961, EC 3.6.1.5). Catalysed by apyrase: 18610398; apyrase: 18599959.
* ADP-ribose => D-Ribose 5-phosphate. ADP-ribose + H2O <=> AMP + D-Ribose 5-phosphate (R01054, EC 3.6.1.13, 3.6.1.53). Catalysed by manganese-dependent ADP-ribose/CDP-alcohol diphosphatase: 18604977; ADP-ribose/FAD diphosphatase: NUDX23 (18599110); ADP-ribose/NAD+ diphosphatase: 18593284, NUDT2 (18597343), 18612490.
* ADP-ribose => alpha-D-Ribose 1-phosphate. ADP-ribose + H2O <=> alpha-D-Ribose 1-phosphate + AMP (R01885, EC 3.6.1.21). Catalysed by ADP-sugar diphosphatase: NUDX14 (18606404).
* alpha-D-Ribose 1-phosphate <=> D-Ribose 5-phosphate (R01057, EC 5.4.2.2). Catalysed by phosphoglucomutase: PGM (18605458), LOC18609836 (18609836).
* P1,P4-Bis(5'-xanthosyl) tetraphosphate => XTP. P1,P4-Bis(5'-xanthosyl) tetraphosphate + H2O <=> XTP + Xanthosine 5'-phosphate (R02805, EC 3.6.1.17). Catalysed by bis(5'-nucleosidyl)-tetraphosphatase: NUDX25.
* XTP => Xanthosine 5'-phosphate. XTP + H2O <=> Xanthosine 5'-phosphate + Diphosphate (R02720, EC 3.6.1.66). Catalysed by XTP/dITP diphosphohydrolase: 18602796.
* dIDP <=> dITP. ATP + dIDP <=> ADP + dITP (R03530, EC 2.7.4.6). Catalysed by nucleoside-diphosphate kinase: NDPK2, 18605265, 18606710, 18614489.
* dITP => 2'-Deoxyinosine 5'-phosphate. dITP + H2O <=> 2'-Deoxyinosine 5'-phosphate + Diphosphate (R03531, EC 3.6.1.66). Catalysed by XTP/dITP diphosphohydrolase: 18602796.
* 3'-AMP => Adenosine. 3'-AMP + H2O <=> Adenosine + Orthophosphate (R01562, EC 3.1.3.6). Catalysed by 5'/3'-nucleotidase: 18588375, 18596155, 18602978, 18602979.
* Guanosine 3'-phosphate => Guanosine. Guanosine 3'-phosphate + H2O <=> Guanosine + Orthophosphate (R02148, EC 3.1.3.6). Catalysed by 5'/3'-nucleotidase: 18588375, 18596155, 18602978, 18602979.
* Sulfate => Adenylyl sulfate. ATP + Sulfate <=> Diphosphate + Adenylyl sulfate (R00529, EC 2.7.7.4). Catalysed by 3'-phosphoadenosine 5'-phosphosulfate synthase: 18591531, APS1 (18603080).
* Adenylyl sulfate => 3'-Phosphoadenylyl sulfate. ATP + Adenylyl sulfate <=> ADP + 3'-Phosphoadenylyl sulfate (R00509, EC 2.7.1.25). Catalysed by adenylylsulfate kinase: 18600301, 18609031, APK4 (18611287); 3'-phosphoadenosine 5'-phosphosulfate synthase: 18591531, APS1.

[Compounds on the reference map, across all species]
ATP; ADP; CO2; Ammonia; AMP; GDP; Glycine; DNA; GTP; RNA; Glyoxylate; 3'-Phosphoadenylyl sulfate; Adenosine 3',5'-bisphosphate; Sulfate; L-Glutamine; ITP; Urea; IDP; D-Ribose 5-phosphate; 5-Phospho-alpha-D-ribose 1-diphosphate; IMP; dATP; GMP; Adenine; Carbamoyl phosphate; dADP; Oxalate; Adenosine; Adenylyl sulfate; Guanine; Hypoxanthine; dGTP; HCO3-; Inosine; ADP-ribose; Deoxyguanosine; dAMP; dGDP; dGMP; Urate; Xanthine; Guanosine; Allantoate; Deoxyadenosine; 3',5'-Cyclic AMP; (S)-Ureidoglycolate; alpha-D-Ribose 1-phosphate; Xanthosine 5'-phosphate; XTP; Oxalureate; 3',5'-Cyclic GMP; Guanosine 3',5'-bis(diphosphate); P1,P4-Bis(5'-adenosyl)tetraphosphate; P1,P4-Bis(5'-guanosyl) tetraphosphate; dIDP; dITP; 3'-AMP; Oxamate; Xanthosine; (S)-Ureidoglycine; (R)(-)-Allantoin; (S)-Allantoin; 2',3'-Cyclic AMP; N-Formiminoglycine; 5-Phosphoribosylamine; Aminoimidazole ribotide; Adenosine tetraphosphate; Inosine 5'-tetraphosphate; N6-(1,2-Dicarboxyethyl)-AMP; 5'-Phosphoribosylglycinamide; 5-Amino-4-imidazolecarboxyamide; 5'-Phosphoribosyl-N-formylglycinamide; P1,P4-Bis(5'-xanthosyl) tetraphosphate; Guanosine 3'-diphosphate 5'-triphosphate; 2-(Formamido)-N1-(5'-phosphoribosyl)acetamidine; 1-(5'-Phosphoribosyl)-5-amino-4-imidazolecarboxamide; 1-(5'-Phosphoribosyl)-5-formamido-4-imidazolecarboxamide; 1-(5-Phospho-D-ribosyl)-5-amino-4-imidazolecarboxylate; 1-(5'-Phosphoribosyl)-5-amino-4-(N-succinocarboxamide)-imidazole; 5-Aminoimidazole; Deoxyinosine; Urate-3-ribonucleoside; 5-Ureido-4-imidazole carboxylate; 5-Amino-4-imidazole carboxylate; Acetyl adenylate; Guanosine 3'-phosphate; 2',3'-Cyclic GMP; Imidazolone; 2'-Deoxyinosine 5'-phosphate; P1,P3-Bis(5'-adenosyl) triphosphate; 5'-Benzoylphosphoadenosine; 5'-Butyrylphosphoinosine; 5-Hydroxyisourate; 5-Hydroxy-2-oxo-4-ureido-2,5-dihydro-1H-imidazole-5-carboxylate; 5-Carboxyamino-1-(5-phospho-D-ribosyl)imidazole; N6-Succino-2-amino-2'-deoxyadenylate; dZMP; dZDP; dZTP; 8-Hydroxyadenine; 2,8-Dihydroxyadenine

This pathway is Purine metabolism - Theobroma cacao (cacao).
KEGG pathway tcc00230
Class: Metabolism > Nucleotide metabolism

[Modules complete in this genome]
* De novo purine biosynthesis, PRPP + glutamine => IMP (M00048)
* Adenine ribonucleotide biosynthesis, IMP => ADP,ATP (M00049)
* Guanine ribonucleotide biosynthesis, IMP => GDP,GTP (M00050)
* Deoxyribonucleotide biosynthesis, ADP/GDP/CDP/UDP => dATP/dGTP/dCTP/dUTP (M00053)
* PRPP biosynthesis, ribose-5P => PRPP (M00005)

[Related pathways]
* Pentose phosphate pathway; Arginine biosynthesis; Alanine, aspartate and glutamate metabolism; Glycine, serine and threonine metabolism; Histidine metabolism; Glyoxylate and dicarboxylate metabolism; Thiamine metabolism; Riboflavin metabolism; Folate biosynthesis
